Amino sugar and nucleotide sugar metabolism in unclassified Gemmiger (metagenomic species pangenome msp_1520)
Subsystem of Gut microbiome atlas model msp_1520, a genome-scale metabolic model of unclassified Gemmiger (metagenomic species pangenome msp_1520). It holds 16 reactions.
The model file names no subsystems; reactions are grouped by the subsystem or pathway that their identifiers have in BiGG, VMH, KEGG or MetaCyc, so a group may be only a fragment of its pathway.

1. Hexosaminidase (rxn00016), EC 3.2.1.52
   H2O + Chitobiose → 2 N-Acetyl-D-glucosamine  (cytosol)

2. Protein-N(pai)-phosphohistidine:sugar N(pai)-phosphotransferase (rxn06883), EC 2.7.1.69
   H+ + N-Acetyl-D-glucosamine + Protein N-pros-phosphohistidine → N-Acetyl-D-glucosamine 6-phosphate + Protein histidine  (cytosol)

3. N-Acetyl-D-glucosamine-6-phosphate amidohydrolase (rxn01484), EC 3.5.1.25
   H2O + N-Acetyl-D-glucosamine 6-phosphate → Acetate + D-Glucosamine phosphate  (cytosol)

4. D-Glucosamine-6-phosphate ketol-isomerase(deaminating) (rxn00552), EC 3.5.99.6
   H2O + D-Glucosamine phosphate ⇌ NH3 + D-fructose-6-phosphate  (cytosol)

5. D-Glucosamine 1-phosphate 1,6-phosphomutase (rxn01485), EC 5.4.2.10, 5.4.2.2
   D-Glucosamine1-phosphate ⇌ D-Glucosamine phosphate  (cytosol)

6. CTP:N-acylneuraminate cytidylyltransferase (rxn00827), EC 2.7.7.43
   CTP + Neu5Ac → PPi + CMP-N-acetylneuraminate  (cytosol)

7. CTP:N-acylneuraminate cytidylyltransferase (rxn02943), EC 2.7.7.43
   CTP + NeuNGc → PPi + CMP-NeuNGc  (cytosol)

8. Acetyl-CoA:D-glucosamine-1-phosphate N-acetyltransferase (rxn03638), EC 2.3.1.157, 2.3.1.4
   Acetyl-CoA + D-Glucosamine1-phosphate → CoA + H+ + N-Acetyl-D-glucosamine1-phosphate  (cytosol)

9. UTP:N-acetyl-alpha-D-glucosamine-1-phosphate uridylyltransferase (rxn00293), EC 2.7.7.23
   UTP + N-Acetyl-D-glucosamine1-phosphate ⇌ PPi + UDP-N-acetylglucosamine  (cytosol)

10. UDP-N-acetyl-D-glucosamine 2-epimerase (rxn00297), EC 5.1.3.14
   UDP-N-acetylglucosamine ⇌ UDP-N-acetyl-D-mannosamine  (cytosol)

11. rxn01953, EC 3.1.4.-, 5.1.3.14
   H2O + UDP-N-acetyl-D-mannosamine → UDP + N-Acetyl-D-mannosamine  (cytosol)

12. Phosphoenolpyruvate:UDP-N-acetyl-D-glucosamine (rxn00461), EC 2.5.1.7
   UDP-N-acetylglucosamine + Phosphoenolpyruvate ⇌ Phosphate + H+ + UDP-N-acetylglucosamine enolpyruvate  (cytosol)

13. UDP-N-acetylmuramate:NADP+ oxidoreductase (rxn02285), EC 1.1.1.158
   NADPH + H+ + UDP-N-acetylglucosamine enolpyruvate → NADP + UDP-MurNAc  (cytosol)

14. rxn07473, EC 1.1.1.-
   NAD + UDPglucuronate ⇌ NADH + CO2 + UDP-L-Ara4O  (cytosol)

15. rxn07475, EC 2.1.2.-
   10-Formyltetrahydrofolate + UDP-L-Ara4N → H+ + Tetrahydrofolate + UDP-L-Ara4FN  (cytosol)

16. N-acetylmuramate 6-phosphate hydrolase (rxn08044), EC 4.2.1.126
   H2O + MurNAc 6-phosphate → D-Lactate + N-Acetyl-D-glucosamine 6-phosphate  (cytosol)